Na+-translocating Fd:NADH oxidoreductase in Denitrovibrio acetiphilus DSM 12809

Genome GCF_000025725.1 (Deferribacterota); 6 of 6 orthologous groups present.

- RnfA, Na+-translocating ferredoxin:NAD+ oxidoreductase RNF, RnfA subunit (COG4657; EC 7.2.1.2): DACET_RS09620 (WP_013011185.1, 190 aa)
  2 reduced [2Fe-2S]-[ferredoxin] + Na(+)(in) + NAD(+) + H(+) = 2 oxidized [2Fe-2S]-[ferredoxin] + Na(+)(out) + NADH
- RnfB, Na+-translocating ferredoxin:NAD+ oxidoreductase RNF, RnfB subunit (COG2878; EC 7.2.1.2): DACET_RS09615 (WP_013011184.1, 267 aa)
  2 reduced [2Fe-2S]-[ferredoxin] + Na(+)(in) + NAD(+) + H(+) = 2 oxidized [2Fe-2S]-[ferredoxin] + Na(+)(out) + NADH
- RnfC, Na+-translocating ferredoxin:NAD+ oxidoreductase  RNF, RnfC subunit (COG4656; EC 7.2.1.2): DACET_RS09640 (WP_013011189.1, 436 aa)
  2 reduced [2Fe-2S]-[ferredoxin] + Na(+)(in) + NAD(+) + H(+) = 2 oxidized [2Fe-2S]-[ferredoxin] + Na(+)(out) + NADH
- RnfD, Na+-translocating ferredoxin:NAD+ oxidoreductase  RNF, RnfD subunit (COG4658; EC 7.2.1.2): DACET_RS09635 (WP_013011188.1, 332 aa)
  2 reduced [2Fe-2S]-[ferredoxin] + Na(+)(in) + NAD(+) + H(+) = 2 oxidized [2Fe-2S]-[ferredoxin] + Na(+)(out) + NADH
- RnfE, Na+-translocating ferredoxin:NAD+ oxidoreductase  RNF, RnfE subunit (COG4660; EC 7.2.1.2): DACET_RS09625 (WP_013011186.1, 202 aa)
  2 reduced [2Fe-2S]-[ferredoxin] + Na(+)(in) + NAD(+) + H(+) = 2 oxidized [2Fe-2S]-[ferredoxin] + Na(+)(out) + NADH
- RnfG, Na+-translocating ferredoxin:NAD+ oxidoreductase RNF, RnfG subunit (COG4659; EC 7.2.1.2): DACET_RS09630 (WP_013011187.1, 184 aa)
  2 reduced [2Fe-2S]-[ferredoxin] + Na(+)(in) + NAD(+) + H(+) = 2 oxidized [2Fe-2S]-[ferredoxin] + Na(+)(out) + NADH
